Pathway: Biosynthesis of unsaturated fatty acids - Bradyrhizobium quebecense
KEGG pathway bqb01040
Organism: Bradyrhizobium quebecense (Prokaryotes > Bacteria > Alphaproteobacteria > Bradyrhizobium)
The steps and any description are KEGG's general ones. This genome's genes are matched to them by orthology.
Class: Metabolism > Lipid metabolism

## Reactions
  Palmitoyl-CoA => Hexadecanoic acid. Palmitoyl-CoA + H2O <=> CoA + Hexadecanoic acid (R01274, EC 3.1.2.2, 3.1.2.20, 3.1.2.-). Catalysed by acyl-CoA thioesterase I: J4P68_0011665, J4P68_0018265, J4P68_0032085; acyl-CoA thioesterase II: tesB (J4P68_0019140), J4P68_0029620; acyl-CoA thioesterase: J4P68_0028870.
  Stearoyl-CoA => Oleoyl-CoA. Stearoyl-CoA + 2 Ferrocytochrome b5 + Oxygen + 2 H+ <=> Oleoyl-CoA + 2 Ferricytochrome b5 + 2 H2O (R02222, EC 1.14.19.1). Catalysed by stearoyl-CoA desaturase (Delta-9 desaturase): J4P68_0012615.
  Palmitoyl-CoA => Palmitoleoyl-CoA. Palmitoyl-CoA + 2 Ferrocytochrome b5 + Oxygen + 2 H+ <=> Palmitoleoyl-CoA + 2 Ferricytochrome b5 + 2 H2O (R12173, EC 1.14.19.1). Catalysed by stearoyl-CoA desaturase (Delta-9 desaturase): J4P68_0012615.
